EMBL GEMs Aeribacillus pallidus 8m3: Glycolysis
Organism: Aeribacillus pallidus 8m3
3 reactions and 1 gene.
The model file names no subsystems; reactions are grouped by the subsystem or pathway that their identifiers have in BiGG, VMH, KEGG or MetaCyc, so a group may be only a fragment of its pathway.

- ATP + 2 H+ + 2-Dehydro-D-gluconate → ADP + 6-Phospho-2-dehydro-D-gluconate in the cytosol. Dehydrogluconokinase (EC 2.7.1.13), no gene assigned.
- NADPH + 6-Phospho-2-dehydro-D-gluconate ⇌ 6-Phospho-D-gluconate + 2 H+ + NADP+ in the cytosol. Phosphogluconate 2 dehydrogenase (EC 1.1.1.43), encoded by WP_063388859.1.
- FAD [cytosol] + D-Gluconate [periplasm] ⇌ FADH2 [cytosol] + 2-Dehydro-D-gluconate [periplasm]. GADktpp (EC 1.1.99.3), no gene assigned.